L-arabinan degradation in Nonomuraea fuscirosea

Class: Glycan metabolism. Proteins placed by automatic annotation (unreviewed entries).

Other members. Genes: B0I32_13012 (A0A2T0M5H9)
